# Protein biosynthesis > ribosome biogenesis > rRNA biosynthesis > post-transcriptional rRNA modification > methylation > rRNA adenosine dimethylase (DIM1A)

Organism: Beta vulgaris subsp. vulgaris
Source: MapMan bin assignment (MapMan store resource 534)

Genes assigned to this bin (1):
- bv5_121720_ojiy

Identifier: 17.1.1.2.1.1
Parent bin: Protein biosynthesis > ribosome biogenesis > rRNA biosynthesis > post-transcriptional rRNA modification > methylation
